# Shigellosis - Pantoea jilinensis
KEGG pathway pji05131
Organism: Pantoea jilinensis (Prokaryotes > Bacteria > Enterobacteria > Pantoea)
The steps and any description are KEGG's general ones. This genome's genes are matched to them by orthology.
Only part of this genome's gene assignments is listed here.
Class: Human Diseases > Infectious disease: bacterial

Shigellosis, or bacillary dysentery, is an intestinal infection caused by Shigella, a genus of enterobacteria. Shigella are potential food-borne pathogens that are capable of colonizing the intestinal epithelium by exploiting epithelial-cell functions and circumventing the host innate immune response. During basolateral entry into the host-cell cytoplasm, Shigella deliver a subset of effectors into the host cells through the type III secretion system. The effectors induce membrane ruffling through the stimulation of the Rac1-WAVE-Arp2/3 pathway, enabling bacterial entry into the epithelial cells. During multiplication within the cells, Shigella secrete another subset of effectors. VirG induces actin polymerization at one pole of the bacteria, allowing the bacteria to spread intracellularly and to infect adjacent cells. OspF, OspG and IpaH(9.8) downregulate the production of proinflammatory cytokines such as IL-8, helping bacteria circumvent the innate immune response.

Genes:
- KTJ90_07650: FliC/FljB family flagellin [K02406]
- KTJ90_19170: flagellin [K02406]
